Methylglyoxal degradation in Drosophila navojoa

Class: Secondary metabolite metabolism. Proteins placed by automatic annotation (unreviewed entries).

Sub-pathway: (R)-lactate from methylglyoxal
Step 1 of 2: lactoylglutathione lyase (EC 4.4.1.5). Genes: AWZ03_008890 (A0A484BA79)
  (R)-S-lactoylglutathione = methylglyoxal + glutathione [RHEA:19069]
